A KEGG organism pathway
Organism: Penicillium rubens (Eukaryotes > Fungi > Ascomycetes > Eurotiomycetes)
Genes are placed on KEGG's reference pathway by orthology. The organism may not use every step.

Genes:
- N7525_008575: uncharacterized protein [K03094]
- N7525_004710: uncharacterized protein [K03115]
- N7525_000611: uncharacterized protein [K06067; EC 3.5.1.98]
- N7525_009223: Ubiquitin--protein ligase [K06689; EC 2.3.2.23]
- N7525_005402: uncharacterized protein [K10276; EC 1.14.11.27]
- N7525_008158: uncharacterized protein [K10752]
- N7525_010973: uncharacterized protein [K11805]
- N7525_008148: uncharacterized protein [K11838; EC 3.4.19.12]
- N7525_003953: uncharacterized protein [K14827]
- N7525_005439: uncharacterized protein [K14963]

Name of this pathway: Polycomb repressive complex - Penicillium rubens
KEGG pathway pcs03083
Class: Genetic Information Processing > Chromosome
